Organism: Medicago truncatula
Source: PlantRegMap
Method: promoter motif matches that lie in conserved elements or pass the FunTFBS conservation filter

Targets with a functional binding site (FunTFBS) (37):
Medtr0004s0510, Medtr1g066810, Medtr1g090350, Medtr1g095530, Medtr1g108620, Medtr2g014910, Medtr2g023910, Medtr2g032660, Medtr2g096350, Medtr3g028060, Medtr3g053620, Medtr3g071890, Medtr3g072610, Medtr3g087990, Medtr3g093470, Medtr3g467210, Medtr4g021865, Medtr4g061650, Medtr4g071120, Medtr4g088245, Medtr5g018850, Medtr5g071810, Medtr5g071833, Medtr6g070890, Medtr6g071410,
Medtr7g028940, Medtr7g033320, Medtr7g056417, Medtr7g075810, Medtr7g076680, Medtr7g108150, Medtr7g109800, Medtr7g115190, Medtr8g069160, Medtr8g466040, Medtr8g466390, Medtr8g469630

Targets with a motif in a conserved element (132):
Medtr3g073550, Medtr7g110610, Medtr3g111890, Medtr6g033000, Medtr2g034880, Medtr1g062390, Medtr4g123630, Medtr5g061610, Medtr4g129760, Medtr1g112700, Medtr6g060570, Medtr2g097463, Medtr3g061520, Medtr7g068250, Medtr3g092150, Medtr2g102080, Medtr1g054855, Medtr2g437500, Medtr3g109420, Medtr1g069545, Medtr3g106850, Medtr1g107410, Medtr3g438040, Medtr6g013530, Medtr5g010650,
Medtr7g113100, Medtr2g029230, Medtr1g034390, Medtr4g090580, Medtr8g081010, Medtr2g020335, Medtr8g007575, Medtr1g104513, Medtr8g091360, Medtr3g096640, Medtr3g029630, Medtr4g023560, Medtr8g098915, Medtr1g051520, Medtr4g129780, Medtr7g108600, Medtr7g094010, Medtr0082s0290, Medtr6g032770, Medtr5g024977, Medtr4g120350, Medtr2g090860, Medtr7g087170, Medtr6g008210, Medtr8g069820,
Medtr0082s0230, Medtr3g107800, Medtr7g085260, Medtr2g090735, Medtr4g036090, Medtr6g472260, Medtr2g090185, Medtr5g066550, Medtr3g082340, Medtr6g007700, Medtr2g024030, Medtr4g094805, Medtr1g107405, Medtr7g068890, Medtr4g125490, Medtr4g036880, Medtr6g082960, Medtr6g016855, Medtr4g134190, Medtr5g091760, Medtr1g016395, Medtr8g013030, Medtr2g018890, Medtr7g087510, Medtr4g123543,
Medtr2g066120, Medtr8g009840, Medtr3g089045, Medtr2g076400, Medtr4g485590, Medtr3g009200, Medtr7g106090, Medtr1g090720, Medtr1g111190, Medtr1g019825, Medtr2g080030, Medtr4g097540, Medtr0262s0050, Medtr4g079210, Medtr7g009440, Medtr7g108500, Medtr5g015840, Medtr4g068220, Medtr4g061130, Medtr5g040890, Medtr1g114340, Medtr7g099375, Medtr1g090707, Medtr3g112160, Medtr4g105600,
Medtr3g415650, Medtr3g025300, Medtr2g100600, Medtr5g083360, Medtr6g028030, Medtr3g034410, Medtr5g013780, Medtr1g094145, Medtr1g099390, Medtr5g038570, Medtr2g063010, Medtr4g124650, Medtr2g104410, Medtr1g060110, Medtr4g119860, Medtr2g100250, Medtr4g121470, Medtr7g105810, Medtr7g451280, Medtr7g086630, Medtr8g023610, Medtr5g010890, Medtr2g024050, Medtr7g028442, Medtr4g064150,
Medtr4g133615, Medtr7g077420, Medtr5g091310, Medtr0082s0280, Medtr2g024010, Medtr4g015600, Medtr1g073300

Regulon: Medtr6g477900 targets
